D-ribose degradation in Thermoflexibacter ruber

Class: Carbohydrate metabolism. Proteins placed by automatic annotation (unreviewed entries).

Sub-pathway: D-ribose 5-phosphate from beta-D-ribopyranose
Step 2 of 2: ribokinase (EC 2.7.1.15). Genes: rbsK (SAMN04488541_101058, A0A1I2EJ34)
  D-ribose + ATP = D-ribose 5-phosphate + ADP + H(+) [RHEA:13697]
